One subsystem of EMBL GEMs Enteractinococcus helveticum UASWS1574, a genome-scale metabolic model of Enteractinococcus helveticum UASWS1574: 20 reactions and 23 genes.
The model file names no subsystems; reactions are grouped by the subsystem or pathway that their identifiers have in BiGG, VMH, KEGG or MetaCyc, so a group may be only a fragment of its pathway.

reaction | equation | compartment | EC | gene rule | PMID
3-deoxy-D-arabino-heptulosonate 7-phosphate synthetase | D-Erythrose 4-phosphate + H2O + Phosphoenolpyruvate → 2-Dehydro-3-deoxy-D-arabino-heptonate 7-phosphate + Phosphate | cytosol | 2.5.1.54 | WP_082911665.1 | -
3-dehydroquinate synthase | 2-Dehydro-3-deoxy-D-arabino-heptonate 7-phosphate → 3-Dehydroquinate + Phosphate | cytosol | 4.2.3.4 | WP_082911659.1 | -
3-dehydroquinate dehydratase, irreversible | 3-Dehydroquinate → 3-Dehydroshikimate + H2O | cytosol | 4.2.1.10 | WP_043057306.1 or WP_043057451.1 or WP_082911735.1 | -
Shikimate dehydrogenase | 3-Dehydroshikimate + H+ + NADPH ⇌ NADP+ + Shikimate | cytosol | 1.1.1.282 | WP_043055811.1 or WP_043057303.1 or WP_043057939.1 | -
Shikimate kinase | ATP + Shikimate → ADP + H+ + Shikimate 5-phosphate | cytosol | 2.7.1.71 | - | -
3-phosphoshikimate 1-carboxyvinyltransferase | Phosphoenolpyruvate + Shikimate 5-phosphate ⇌ 5-O-(1-Carboxyvinyl)-3-phosphoshikimate + Phosphate | cytosol | 2.5.1.19 | WP_043057063.1 or WP_043057859.1 | -
Chorismate synthase | 5-O-(1-Carboxyvinyl)-3-phosphoshikimate → Chorismate + Phosphate | cytosol | 4.2.3.5 | WP_067605696.1 | -
Anthranilate synthase | Chorismate + L-Glutamine → Anthranilate + L-Glutamate + H+ + Pyruvate | cytosol | 4.1.3.27 | WP_043055860.1 or WP_043058330.1 | -
Anthranilate phosphoribosyltransferase | Anthranilate + 5-Phospho-alpha-D-ribose 1-diphosphate → Diphosphate + N-(5-Phospho-D-ribosyl)anthranilate | cytosol | 2.4.2.18 | WP_043058251.1 | -
Phosphoribosylanthranilate isomerase (irreversible) | N-(5-Phospho-D-ribosyl)anthranilate → 1-(2-Carboxyphenylamino)-1-deoxy-D-ribulose 5-phosphate | cytosol | 5.3.1.24 | WP_043055718.1 or WP_043058315.1 | -
Indole-3-glycerol-phosphate synthase | 1-(2-Carboxyphenylamino)-1-deoxy-D-ribulose 5-phosphate + H+ → C'-(3-Indolyl)-glycerol 3-phosphate + CO2 + H2O | cytosol | 4.1.1.48 | WP_043058328.1 | -
Tryptophan synthase (indoleglycerol phosphate) | C'-(3-Indolyl)-glycerol 3-phosphate + L-Serine → Glyceraldehyde 3-phosphate + H2O + L-Tryptophan | cytosol | 4.2.1.20 | WP_043058326.1 and WP_082911746.1 | -
Tryptophan synthase (indoleglycerol phosphate) | C'-(3-Indolyl)-glycerol 3-phosphate → Glyceraldehyde 3-phosphate + Indole | cytosol | 4.2.1.20 | WP_043058326.1 and WP_082911746.1 | -
Tryptophan synthase (indole) | Indole + L-Serine → H2O + L-Tryptophan | cytosol | 4.2.1.20 | WP_043058326.1 and WP_082911746.1 | -
Phenylalanine transaminase | 2-Oxoglutarate + L-Phenylalanine ⇌ L-Glutamate + Phenylpyruvate | cytosol | 2.6.1.9 | WP_043058613.1 or WP_043058767.1 | -
Tyrosine transaminase | 2-Oxoglutarate + L-Tyrosine ⇌ 3-(4-Hydroxyphenyl)pyruvate + L-Glutamate | cytosol | 2.6.1.1, 2.6.1.5, 2.6.1.57 | WP_043058613.1 or WP_043058767.1 | -
Chorismate mutase | Chorismate → Prephenate | cytosol | 5.4.99.5 | WP_043058570.1 | -
Prephenate dehydrogenase | NAD+ + Prephenate → 3-(4-Hydroxyphenyl)pyruvate + CO2 + NADH | cytosol | 1.3.1.12 | WP_043057859.1 or WP_043058570.1 | -
Prephenate dehydratase | H+ + Prephenate → CO2 + H2O + Phenylpyruvate | cytosol | 4.2.1.91 | WP_043058133.1 or WP_043058570.1 | -
Quinate dehydrogenase | NAD+ + Quinate ⇌ 3-Dehydroquinate + 2 H+ + NADH | cytosol | 1.1.1.282 | WP_043057303.1 | -

Subsystem: Tyrosine, Tryptophan, and Phenylalanine Metabolism